# Coenzyme metabolism > iron-sulfur cluster assembly machinery > plastidial SUF system > assembly phase > SUF-SE sulfur transfer complex

Organism: Manihot esculenta
Source: MapMan bin assignment (MapMan store resource 540)

Coenzyme metabolism > iron-sulfur cluster assembly machinery > plastidial SUF system > assembly phase > SUF-SE sulfur transfer complex > cysteine desulfurase component NFS2 (1):
- LOC110609548 (cysteine desulfurase 1, chloroplastic)

Coenzyme metabolism > iron-sulfur cluster assembly machinery > plastidial SUF system > assembly phase > SUF-SE sulfur transfer complex > cysteine desulfurase activator component SUF-E2/3 (4):
- LOC110599926 (quinolinate synthase, chloroplastic)
- LOC110617622 (quinolinate synthase, chloroplastic)
- LOC110628347 (sufE-like protein 2, chloroplastic)
- LOC110630380 (sufE-like protein 2, chloroplastic)

Identifier: 7.11.1.1.2
Parent bin: Coenzyme metabolism > iron-sulfur cluster assembly machinery > plastidial SUF system > assembly phase
Child terms with annotated genes: Coenzyme metabolism > iron-sulfur cluster assembly machinery > plastidial SUF system > assembly phase > SUF-SE sulfur transfer complex > cysteine desulfurase component NFS2 (1); Coenzyme metabolism > iron-sulfur cluster assembly machinery > plastidial SUF system > assembly phase > SUF-SE sulfur transfer complex > cysteine desulfurase activator component SUF-E2/3 (4)
